# DNA damage response > DNA repair polymerase activities > DNA polymerase (REV1)

Organism: Punica granatum
Source: MapMan bin assignment (PLAZA 5.0)

Genes assigned to this bin (1):
- PGR142G1976

Identifier: 14.2.5
Parent bin: DNA damage response > DNA repair polymerase activities
